# Aminobenzoate degradation - Streptomyces harbinensis
KEGG pathway shar00627
Organism: Streptomyces harbinensis (Prokaryotes > Bacteria > Actinomycetota > Streptomyces)
Projected from a reference pathway through KEGG orthologs, so not all of it need apply to this organism.
Only part of this genome's gene assignments is listed here.
Class: Metabolism > Xenobiotics biodegradation and metabolism

Reactions
- Benzoyl phosphate => Benzoate. Benzoyl phosphate + H2O <=> Benzoate + Orthophosphate (R01421, EC 3.6.1.7). Catalysed by acylphosphatase: HUT13_21905.
- Phenol => 4-Hydroxybenzoate. 4-Hydroxybenzoate <=> Phenol + CO2 (R01238, EC 4.1.1.61). Catalysed by flavin prenyltransferase: HUT13_10010.
- Crotonoyl-CoA => (S)-3-Hydroxybutanoyl-CoA. (S)-3-Hydroxybutanoyl-CoA <=> Crotonoyl-CoA + H2O (R03026, EC 4.2.1.17). Catalysed by enoyl-CoA hydratase: HUT13_21170.
- Benzamide => Benzoate. Benzamide + H2O <=> Benzoate + Ammonia (R05590, EC 3.5.1.4). Catalysed by amidase: HUT13_12025.
